Pathway: Benzoate degradation - Herbaspirillum huttiense
KEGG pathway hhf00362
Organism: Herbaspirillum huttiense (Prokaryotes > Bacteria > Betaproteobacteria > Herbaspirillum)
Derived from the reference map by orthology, which does not show that the pathway is active here.
Only part of this genome's gene assignments is listed here.
Class: Metabolism > Xenobiotics biodegradation and metabolism

Catechol ortho-cleavage, catechol => 3-oxoadipate (module M00568, complete in this genome)
1. Catechol => cis,cis-Muconate. Catechol + Oxygen <=> cis,cis-Muconate (R00817, EC 1.13.11.1). Catalysed by catechol 1,2-dioxygenase: catA (E2K99_06455), catA (E2K99_18555).
2. cis,cis-Muconate <=> (S)-5-Oxo-2,5-dihydrofuran-2-acetate (R06989, EC 5.5.1.1). Catalysed by muconate cycloisomerase: E2K99_06450, E2K99_18550.
3. (S)-5-Oxo-2,5-dihydrofuran-2-acetate <=> 2-Oxo-2,3-dihydrofuran-5-acetate (R06990, EC 5.3.3.4). Catalysed by muconolactone D-isomerase: catC (E2K99_06440).
4. 2-Oxo-2,3-dihydrofuran-5-acetate => 3-Oxoadipate. 2-Oxo-2,3-dihydrofuran-5-acetate + H2O <=> 3-Oxoadipate (R02991, EC 3.1.1.24). Catalysed by 3-oxoadipate enol-lactonase: pcaD (E2K99_06435), E2K99_20765.

Further reactions
- Cyclohexane-1-carboxylate => trans-4-Hydroxycyclohexanecarboxylate. Cyclohexane-1-carboxylate + 2 Reduced ferredoxin + Oxygen + 2 H+ <=> trans-4-Hydroxycyclohexanecarboxylate + 2 Oxidized ferredoxin + H2O (R13327, EC 1.14.15.40). Catalysed by ferredoxin, 2Fe-2S: fdx (E2K99_16135).
- Benzene-1,2,4-triol => 3-Hydroxy-cis,cis-muconate. Benzene-1,2,4-triol + Oxygen <=> 3-Hydroxy-cis,cis-muconate (R04061, EC 1.13.11.37). Catalysed by hydroxyquinol 1,2-dioxygenase: E2K99_18940.
- 2-Maleylacetate => 3-Oxoadipate. 3-Oxoadipate + NAD+ <=> 2-Maleylacetate + NADH + H+ (R02988, EC 1.3.1.32). Catalysed by maleylacetate reductase: E2K99_18935.
- 3-Oxoadipate => 3-Oxoadipyl-CoA. Succinyl-CoA + 3-Oxoadipate <=> Succinate + 3-Oxoadipyl-CoA (R02990, EC 2.8.3.6). Catalysed by 3-oxoadipate CoA-transferase, alpha subunit: E2K99_20835; 3-oxoadipate CoA-transferase, beta subunit: E2K99_20830.
- 3-Oxoadipyl-CoA => Succinyl-CoA + Acetyl-CoA. Succinyl-CoA + Acetyl-CoA <=> CoA + 3-Oxoadipyl-CoA (R00829, EC 2.3.1.16, 2.3.1.174). Catalysed by acetyl-CoA acyltransferase: E2K99_05520, E2K99_01350; 3-oxoadipyl-CoA thiolase: pcaF (E2K99_20825), pcaF (E2K99_21425).
- 2-Maleylacetate => 3-Oxoadipate. 3-Oxoadipate + NADP+ <=> 2-Maleylacetate + NADPH + H+ (R02989, EC 1.3.1.32). Catalysed by maleylacetate reductase: E2K99_18935.
- 3,4-Dihydroxybenzoate => 3-Carboxy-cis,cis-muconate. 3,4-Dihydroxybenzoate + Oxygen <=> 3-Carboxy-cis,cis-muconate (R01631, EC 1.13.11.3). Catalysed by protocatechuate 3,4-dioxygenase, alpha subunit: E2K99_20755; protocatechuate 3,4-dioxygenase, beta subunit: pcaH (E2K99_20750).
- 3-Carboxy-cis,cis-muconate => 2-Carboxy-2,5-dihydro-5-oxofuran-2-acetate. 2-Carboxy-2,5-dihydro-5-oxofuran-2-acetate <=> 3-Carboxy-cis,cis-muconate (R03307, EC 5.5.1.2). Catalysed by 3-carboxy-cis,cis-muconate cycloisomerase: pcaB (E2K99_20760).
- 2-Carboxy-2,5-dihydro-5-oxofuran-2-acetate <=> 2-Oxo-2,3-dihydrofuran-5-acetate. 2-Carboxy-2,5-dihydro-5-oxofuran-2-acetate <=> 2-Oxo-2,3-dihydrofuran-5-acetate + CO2 (R03470, EC 4.1.1.44). Catalysed by 4-carboxymuconolactone decarboxylase: E2K99_12155, E2K99_23425.
- Parapyruvate => Pyruvate. Parapyruvate <=> 2 Pyruvate (R00008, EC 4.1.3.17). Catalysed by 4-hydroxy-4-methyl-2-oxoglutarate aldolase: ligK (E2K99_06700), E2K99_23450.
- 4-Hydroxybenzoate <=> 3,4-Dihydroxybenzoate. 4-Hydroxybenzoate + Oxygen + NADPH + H+ <=> 3,4-Dihydroxybenzoate + NADP+ + H2O (R01298, EC 1.14.13.2). Catalysed by p-hydroxybenzoate 3-monooxygenase: E2K99_20735.
- 4-Hydroxybenzoyl-CoA => 4-Hydroxybenzoate. 4-Hydroxybenzoyl-CoA + H2O <=> 4-Hydroxybenzoate + CoA (R01301, EC 3.1.2.23). Catalysed by 4-hydroxybenzoyl-CoA thioesterase: E2K99_20880.
- Pimeloyl-CoA => 6-Carboxyhex-2-enoyl-CoA. Pimeloyl-CoA + NAD+ <=> 6-Carboxyhex-2-enoyl-CoA + NADH + H+ (R05311, EC 1.3.1.62). Catalysed by pimeloyl-CoA dehydrogenase large subunit: E2K99_05515; pimeloyl-CoA dehydrogenase small subunit: E2K99_05510.
- 3-Hydroxypimeloyl-CoA => 3-Oxopimeloyl-CoA. 3-Hydroxypimeloyl-CoA + NAD+ <=> 3-Oxopimeloyl-CoA + NADH + H+ (R05305, EC 1.1.1.35). Catalysed by 3-hydroxyacyl-CoA dehydrogenase: E2K99_01345, E2K99_05525.
- 3-Oxopimeloyl-CoA => Glutaryl-CoA. 3-Oxopimeloyl-CoA + CoA <=> Glutaryl-CoA + Acetyl-CoA (R05586, EC 2.3.1.16). Catalysed by acetyl-CoA acyltransferase: E2K99_05520, E2K99_01350.
- Glutaryl-CoA => Crotonoyl-CoA. Glutaryl-CoA + Electron-transferring flavoprotein <=> Crotonoyl-CoA + Reduced electron-transferring flavoprotein + CO2 (R02488, EC 1.3.8.6). Catalysed by glutaryl-CoA dehydrogenase: E2K99_05495.
- Crotonoyl-CoA => (S)-3-Hydroxybutanoyl-CoA. (S)-3-Hydroxybutanoyl-CoA <=> Crotonoyl-CoA + H2O (R03026, EC 4.2.1.17). Catalysed by enoyl-CoA hydratase: E2K99_19955.
- (S)-3-Hydroxybutanoyl-CoA => Acetoacetyl-CoA. (S)-3-Hydroxybutanoyl-CoA + NADP+ <=> Acetoacetyl-CoA + NADPH + H+ (R01976, EC 1.1.1.157). Catalysed by 3-hydroxybutyryl-CoA dehydrogenase: E2K99_21410.
- Acetoacetyl-CoA => Acetyl-CoA. 2 Acetyl-CoA <=> CoA + Acetoacetyl-CoA (R00238, EC 2.3.1.16, 2.3.1.9). Catalysed by acetyl-CoA C-acetyltransferase: E2K99_01305, E2K99_05520, E2K99_19520, E2K99_20870, E2K99_23165; acetyl-CoA acyltransferase: E2K99_05520, E2K99_01350.
- (1E)-4-Oxobut-1-ene-1,2,4-tricarboxylate => 4-Carboxy-4-hydroxy-2-oxoadipate. 4-Carboxy-4-hydroxy-2-oxoadipate <=> (1E)-4-Oxobut-1-ene-1,2,4-tricarboxylate + H2O (R04478, EC 4.2.1.83). Catalysed by 4-oxalmesaconate hydratase: E2K99_06695.
- 4-Carboxy-4-hydroxy-2-oxoadipate <=> Oxaloacetate + Pyruvate (R00350, EC 4.1.3.17). Catalysed by 4-hydroxy-4-methyl-2-oxoglutarate aldolase: ligK, E2K99_23450.
- (1E)-4-Oxobut-1-ene-1,2,4-tricarboxylate <=> (1E,3E)-4-Hydroxybuta-1,3-diene-1,2,4-tricarboxylate (R07839, EC 5.3.2.8). Catalysed by 4-oxalomesaconate tautomerase: E2K99_06690.
- Benzoate => (1R,6S)-1,6-Dihydroxycyclohexa-2,4-diene-1-carboxylate. Benzoate + NADH + H+ + Oxygen <=> (1R,6S)-1,6-Dihydroxycyclohexa-2,4-diene-1-carboxylate + NAD+ (R05621, EC 1.14.12.10). Catalysed by benzoate/toluate 1,2-dioxygenase subunit alpha: E2K99_06460; benzoate/toluate 1,2-dioxygenase subunit beta: benB (E2K99_06465).
- (1R,6S)-1,6-Dihydroxycyclohexa-2,4-diene-1-carboxylate => Catechol. (1R,6S)-1,6-Dihydroxycyclohexa-2,4-diene-1-carboxylate + NAD+ <=> Catechol + NADH + CO2 + H+ (R00813, EC 1.3.1.25). Catalysed by dihydroxycyclohexadiene carboxylate dehydrogenase: E2K99_06475.
- Benzoate => (1R,6S)-1,6-Dihydroxycyclohexa-2,4-diene-1-carboxylate. Benzoate + NADPH + H+ + Oxygen <=> (1R,6S)-1,6-Dihydroxycyclohexa-2,4-diene-1-carboxylate + NADP+ (R05622, EC 1.14.12.10). Catalysed by benzoate/toluate 1,2-dioxygenase subunit alpha: E2K99_06460; benzoate/toluate 1,2-dioxygenase subunit beta: benB.

Modules complete in this genome
- Benzoate degradation, benzoate => catechol / methylbenzoate => methylcatechol (M00551)
- Catechol ortho-cleavage, catechol => 3-oxoadipate (M00568)
